Aromatic amino acid biosynthesis in Aquabacterium olei NBRC 110486

Genome GCF_003100395.1 (Betaproteobacteria); 17 of 23 orthologous groups present.

- AroG1, 3-deoxy-D-arabino-heptulosonate 7-phosphate (DAHP) synthase (COG0722; EC 2.5.1.54): DEH84_RS01020 (WP_109033945.1, 372 aa)
  D-erythrose 4-phosphate + phosphoenolpyruvate + H2O = 7-phospho-2-dehydro-3-deoxy-D-arabino-heptonate + phosphate
- AroB, 3-dehydroquinate synthetase (COG0337; EC 4.2.3.4): DEH84_RS13395 (WP_109037302.1, 374 aa)
  7-phospho-2-dehydro-3-deoxy-D-arabino-heptonate = 3-dehydroquinate + phosphate
- AroQ, 3-dehydroquinate dehydratase (COG0757; EC 4.2.1.10): DEH84_RS10730 (WP_109036845.1, 144 aa), DEH84_RS14880 (WP_109037556.1, 152 aa)
  3-dehydroquinate = 3-dehydroshikimate + H2O
- AroE, Shikimate 5-dehydrogenase (COG0169; EC 1.1.1.25): DEH84_RS10705 (WP_109036840.1, 297 aa), DEH84_RS15335 (WP_109037633.1, 291 aa)
  shikimate + NADP(+) = 3-dehydroshikimate + NADPH + H(+)
- AroK, Shikimate kinase (COG0703; EC 2.7.1.71): DEH84_RS13010 (WP_109037236.1, 194 aa)
  shikimate + ATP = 3-phosphoshikimate + ADP + H(+)
- AroA, 5-enolpyruvylshikimate-3-phosphate synthase (COG0128; EC 2.5.1.19): DEH84_RS13605 (WP_109037341.1, 681 aa)
  3-phosphoshikimate + phosphoenolpyruvate = 5-O-(1-carboxyvinyl)-3-phosphoshikimate + phosphate
- AroC, Chorismate synthase (COG0082; EC 4.2.3.5): DEH84_RS11115 (WP_109036910.1, 366 aa)
  5-O-(1-carboxyvinyl)-3-phosphoshikimate = chorismate + phosphate
- PheA, Chorismate mutase (COG1605; EC 5.4.99.5): DEH84_RS13595 (WP_109037339.1, 379 aa)
  chorismate = prephenate
- PheA2, Prephenate dehydratase (COG0077; EC 4.2.1.51): DEH84_RS13595 (WP_109037339.1, 379 aa)
  prephenate + H(+) = 3-phenylpyruvate + CO2 + H2O
- TyrA, Prephenate dehydrogenase (COG0287; EC 1.3.1.12): DEH84_RS13600 (WP_109037340.1, 293 aa)
  prephenate + NAD(+) = 3-(4-hydroxyphenyl)pyruvate + CO2 + NADH
- TrpE, Anthranilate/para-aminobenzoate synthases component I (COG0147): DEH84_RS00715 (WP_109033851.1, 492 aa), DEH84_RS11095 (WP_109036907.1, 624 aa), DEH84_RS18910 (WP_109038756.1, 433 aa)
- PabA, Anthranilate/para-aminobenzoate synthase component II (glutamine amidotransferase) (COG0512): DEH84_RS00725 (WP_109033853.1, 194 aa)
- TrpD, Anthranilate phosphoribosyltransferase glycosyltransferase domain (COG0547; EC 2.4.2.18): DEH84_RS00730 (WP_109033854.1, 346 aa), DEH84_RS09960 (WP_109036723.1, 319 aa)
  N-(5-phospho-beta-D-ribosyl)anthranilate + diphosphate = 5-phospho-alpha-D-ribose 1-diphosphate + anthranilate
- TrpF, Phosphoribosylanthranilate isomerase (COG0135; EC 5.3.1.24): DEH84_RS12205 (WP_109037090.1, 226 aa)
  N-(5-phospho-beta-D-ribosyl)anthranilate = 1-(2-carboxyphenylamino)-1-deoxy-D-ribulose 5-phosphate
- TrpC, Indole-3-glycerol phosphate synthase (COG0134; EC 4.1.1.48): DEH84_RS00735 (WP_109033855.1, 266 aa)
  1-(2-carboxyphenylamino)-1-deoxy-D-ribulose 5-phosphate + H(+) = (1S,2R)-1-C-(indol-3-yl)glycerol 3-phosphate + CO2 + H2O
- TrpA, Tryptophan synthase alpha chain (COG0159; EC 4.2.1.20): DEH84_RS12195 (WP_109037088.1, 274 aa)
  (1S,2R)-1-C-(indol-3-yl)glycerol 3-phosphate + L-serine = D-glyceraldehyde 3-phosphate + L-tryptophan + H2O
- TrpB, Tryptophan synthase beta chain (COG0133; EC 4.2.1.20): DEH84_RS12200 (WP_109037089.1, 414 aa)
  (1S,2R)-1-C-(indol-3-yl)glycerol 3-phosphate + L-serine = D-glyceraldehyde 3-phosphate + L-tryptophan + H2O
Not found in this genome: AroGA (COG2876), AroG2 (COG3200), AroD (COG0710), AroK2 (COG1685), AroH (COG4401), TrpB2 (COG1350)
